A KEGG organism pathway
Organism: Edwardsiella anguillarum (Prokaryotes > Bacteria > Enterobacteria > Edwardsiella)
Derived from the reference map by orthology, which does not show that the pathway is active here.

Reactions:
- L-Glutamate => L-Glutamyl 5-phosphate. ATP + L-Glutamate <=> ADP + L-Glutamyl 5-phosphate (R00239, EC 2.7.2.11). Catalysed by glutamate 5-kinase: proB (ETEE_2560).
- L-Glutamyl 5-phosphate => L-Glutamate 5-semialdehyde. L-Glutamate 5-semialdehyde + Orthophosphate + NADP+ <=> L-Glutamyl 5-phosphate + NADPH + H+ (R03313, EC 1.2.1.41). Catalysed by glutamate-5-semialdehyde dehydrogenase: proA (ETEE_2561).

This pathway is Carbapenem biosynthesis - Edwardsiella anguillarum.
KEGG pathway ete00332
Class: Metabolism > Biosynthesis of other secondary metabolites
